Carbon fixation in photosynthetic organisms - Anoxybacillus sp. PDR2
KEGG pathway and00710
Organism: Anoxybacillus sp. PDR2 (Prokaryotes > Bacteria > Bacilli > Anoxybacillus)
The steps and any description are KEGG's general ones. This genome's genes are matched to them by orthology.
Class: Metabolism > Energy metabolism

[Reductive pentose phosphate cycle (Calvin cycle) (module M00165, partly present)]
1) CO2 + D-Ribulose 1,5-bisphosphate => 3-Phospho-D-glycerate. Reaction R00024. No gene is listed for this step.
2) 3-Phospho-D-glycerate => 3-Phospho-D-glyceroyl phosphate. ATP + 3-Phospho-D-glycerate <=> ADP + 3-Phospho-D-glyceroyl phosphate (R01512, EC 2.7.2.3). Catalysed by phosphoglycerate kinase: pgk (GRQ40_16170).
3) 3-Phospho-D-glyceroyl phosphate => D-Glyceraldehyde 3-phosphate. D-Glyceraldehyde 3-phosphate + Orthophosphate + NAD+ <=> 3-Phospho-D-glyceroyl phosphate + NADH + H+ (R01061, EC 1.2.1.12, 1.2.1.59). Catalysed by glyceraldehyde 3-phosphate dehydrogenase (phosphorylating): gap (GRQ40_16175); glyceraldehyde-3-phosphate dehydrogenase (NAD(P)+) (phosphorylating): GRQ40_14465. Alternatively: D-Glyceraldehyde 3-phosphate + Orthophosphate + NADP+ <=> 3-Phospho-D-glyceroyl phosphate + NADPH + H+ (R01063, EC 1.2.1.59). Catalysed by glyceraldehyde-3-phosphate dehydrogenase (NAD(P)+) (phosphorylating): GRQ40_14465.
4) D-Glyceraldehyde 3-phosphate <=> Glycerone phosphate (R01015, EC 5.3.1.1). Catalysed by triosephosphate isomerase (TIM): GRQ40_16165.
5) D-Glyceraldehyde 3-phosphate + Glycerone phosphate => D-Fructose 1,6-bisphosphate. D-Fructose 1,6-bisphosphate <=> Glycerone phosphate + D-Glyceraldehyde 3-phosphate (R01068, EC 4.1.2.13). Catalysed by fructose-bisphosphate aldolase, class II: GRQ40_11090, GRQ40_17735.
6) D-Fructose 1,6-bisphosphate => D-Fructose 6-phosphate. D-Fructose 1,6-bisphosphate + H2O <=> D-Fructose 6-phosphate + Orthophosphate (R00762, EC 3.1.3.11). Catalysed by fructose-1,6-bisphosphatase II: glpX (GRQ40_17720).
7) D-Fructose 6-phosphate + D-Glyceraldehyde 3-phosphate <=> D-Erythrose 4-phosphate + D-Xylulose 5-phosphate (R01067, EC 2.2.1.1). Catalysed by transketolase: tkt (GRQ40_07375), GRQ40_09180, GRQ40_09185.
8) D-Erythrose 4-phosphate + Glycerone phosphate => Sedoheptulose 1,7-bisphosphate. Sedoheptulose 1,7-bisphosphate <=> Glycerone phosphate + D-Erythrose 4-phosphate (R01829, EC 4.1.2.13). Catalysed by fructose-bisphosphate aldolase, class II: GRQ40_11090, GRQ40_17735.
9) From the product of step 7: D-Erythrose 4-phosphate + D-Fructose 6-phosphate => Sedoheptulose 7-phosphate + D-Glyceraldehyde 3-phosphate. Sedoheptulose 7-phosphate + D-Glyceraldehyde 3-phosphate <=> D-Erythrose 4-phosphate + D-Fructose 6-phosphate (R08575, EC 2.2.1.2). Catalysed by transaldolase: fsa (GRQ40_17730).
10) From the product of step 8: Sedoheptulose 1,7-bisphosphate => Sedoheptulose 7-phosphate. Reaction R01845. No gene is listed for this step.
11) Sedoheptulose 7-phosphate + D-Glyceraldehyde 3-phosphate <=> D-Ribose 5-phosphate + D-Xylulose 5-phosphate (R01641, EC 2.2.1.1). Catalysed by transketolase: tkt, GRQ40_09180, GRQ40_09185.
12) D-Ribose 5-phosphate <=> D-Ribulose 5-phosphate (R01056, EC 5.3.1.6). Catalysed by ribose 5-phosphate isomerase B: rpiB (GRQ40_17635).
13) From the product of step 11: D-Xylulose 5-phosphate => D-Ribulose 5-phosphate. D-Ribulose 5-phosphate <=> D-Xylulose 5-phosphate (R01529, EC 5.1.3.1). Catalysed by ribulose-phosphate 3-epimerase: GRQ40_06460.
14) D-Ribulose 5-phosphate => D-Ribulose 1,5-bisphosphate. Reaction R01523. No gene is listed for this step.

[Further reactions]
Oxaloacetate => (S)-Malate. (S)-Malate + NAD+ <=> Oxaloacetate + NADH + H+ (R00342, EC 1.1.1.37). Catalysed by malate dehydrogenase: mdh (GRQ40_14500).
Oxaloacetate => Phosphoenolpyruvate. ATP + Oxaloacetate <=> ADP + Phosphoenolpyruvate + CO2 (R00341, EC 4.1.1.49). Catalysed by phosphoenolpyruvate carboxykinase (ATP): pckA (GRQ40_15015).
